Gluconeogenesis in Verticillium longisporum

Class: Carbohydrate biosynthesis. Proteins placed by automatic annotation (unreviewed entries).

Member: triose-phosphate isomerase (EC 5.3.1.1). Genes: BN1708_010357 (A0A0G4KR28), BN1708_004595 (A0A0G4M1K4), BN1708_016905 (A0A0G4N6A3)
  D-glyceraldehyde 3-phosphate = dihydroxyacetone phosphate [RHEA:18585]
Member: phosphoenolpyruvate carboxykinase (ATP) (EC 4.1.1.49). Genes: BN1708_004979 (A0A0G4M5I2), BN1708_019483 (A0A0G4MK93), BN1708_016407 (A0A0G4MLZ7)
  oxaloacetate + ATP = phosphoenolpyruvate + ADP + CO2 [RHEA:18617]
Other members. Genes: BN1708_000148 (A0A0G4KCL8), BN1708_004750 (A0A0G4M3B8)
